L-arabinan degradation in Moesziomyces antarcticus

Class: Glycan metabolism. Proteins placed by automatic annotation (unreviewed entries).

Other members. Genes: PAN0_014d5021 (A0A081CJF1), PSANT_01508 (A0A5C3FHE1), PSANT_01568 (A0A5C3FHL1), PSANT_01963 (A0A5C3FIW4), PSANT_05534 (A0A5C3FUB4)
